EMBL GEMs Solibacillus silvestris DSM 12223: Exchange and demand reactions
Organism: Solibacillus silvestris DSM 12223
168 reactions.

Boundary reactions, extracellular space, both ways: (S)-Propane-1,2-diol; D-Glucose; H2O; H+; 2-Phosphoglycolate; L-Leucine; 3'-AMP; 3'-cmp; 3'-GMP; 3-Methylbutanoic acid; L-alanine-D-glutamate-meso-2,6-diaminoheptanedioate; 3'-UMP; 4-Hydroxybenzaldehyde; 4-Hydroxybenzoate; L-Alanine; Chloride; L-Arabinose; L Arabinitol; 4-Aminobutanoate; Acetaldehyde; Acetate; Choline; Phosphate; Riboflavin; Ammonium; D-Alanyl-D-alanine; D-Alanine; L-Glutamine; Glycine; L-Serine; L-Threonine; L-Arginine; Allantoin; Cys-Gly; Maltotriose; N-Acetyl-D-glucosamine(anhydrous)N-Acetylmuramic acid; Fe3+; L-Lysine; L-Aspartate; Potassium; L-Proline; Beta-Alanine; Methanol; R R 2 3 Butanediol; Butanesulfonate; Butanesulfonate; Butyrate (n-C4:0); Benzyl alcohol; Benzoate; Calcium; 1,5-Diaminopentane; Catechol; Citrate; Magnesium; Mn2+; Co2+; Zinc; Succinate; Formate; Oxalate; CO2; Cytosine; Cu2+; Cu+; O2; L-Glutamate; Cytidine; Diacetyl; Decanoate (n-C10:0); Deoxycytidine; D-Lactate; Deoxyribose; D-Serine; D-Galacturonate; Hexadecanoate (n-C16:0); Hexadecenoate (n-C16:1); Octadecanoate (n-C18:0); Octadecenoate (n-C18:1); Tetradecanoate (n-C14:0); Ethanolamine; Ethanesulfonate; Ethanesulfonate; Ethanol; H2; Fe2+; Enterochelin; Fe-enterobactin; Folate; D-Fructuronate; Sn-Glycero-3-phosphoethanolamine; D-Galactose; L-Galactonate; D-Galactarate; Galactitol; D-Gluconate; D-Glucarate; D-Glucuronate; Glycerol 3-phosphate; Glycine betaine; Glycerol; Guanine; Hydrogen sulfide; Protoheme; Hexanesulfonate; L-Histidine; 4-Hydroxyphenylacetate; Hypoxanthine; Taurine; Isocitrate; L-Isoleucine; Indole; Isethionic acid; Isethionate; L-alanine-L-glutamate; L-Cysteate; Two linked disacharide pentapeptide murein units (uncrosslinked, middle of chain); Two disacharide linked murein units, pentapeptide crosslinked tetrapeptide (A2pm->D-ala) (middle of chain); Two disacharide linked murein units, pentapeptide corsslinked tripeptide (A2pm->A2pm) (middle of chain); Three linked disacharide pentapeptide murein units (uncrosslinked, middle of chain); Three disacharide linked murein units (pentapeptide crosslinked tetrapeptide (A2pm->D-ala) tetrapeptide corsslinked tetrapeptide (A2pm->D-ala)) (middle of chain); Two disacharide linked murein units, tetrapeptide corsslinked tetrapeptide (A2pm->D-ala) (middle of chain); Three disacharide linked murein units (tetrapeptide crosslinked tetrapeptide (A2pm->D-ala) & tetrapeptide corsslinked tetrapeptide (A2pm->D-ala)) (middle of chain); Two linked disacharide pentapeptide and tetrapeptide murein units (uncrosslinked, middle of chain); Two linked disacharide tetrapeptide murein units (uncrosslinked, middle of chain); Two linked disacharide tetrapeptide and tripeptide murein units (uncrosslinked, middle of chain); Two linked disacharide pentapeptide and tripeptide murein units (uncrosslinked, middle of chain); Melibiose; L-Methionine; L Methionine S oxide; L methionine R oxide; Undecaprenyl-diphospho-N-acetylmuramoyl-(N-acetylglucosamine)-L-ala-D-glu-meso-2,6-diaminopimeloyl-D-ala-D-ala; Undecaprenyl diphosphate; Methanesulfonate; NMN; Nitrite; Nitrate; Uridine; Octanoate (n-C8:0); Phthiocerol dimycocerosate A (Mtb); (R)-Pantothenate; Propionate (n-C3:0); Phenylpropanoate; L-Prolinylglycine; O-Phospho-L-serine; Putrescine; Pyruvate; Sulfate; Urate; L-Valine; Raffinose.

Boundary reactions, extracellular space, both ways: Spermidine; Urea; D-Ribose; Salmochelin-S4-Fe-III; Salmochelin-S4; D-Sorbitol; Sulfur; Sucrose; Sulfoacetate; Sulfoacetate; Thiamin; Thymidine; Thiosulfate; Tetradecenoate (n-C14:1); Uracil; Xanthine.

Boundary reactions, cytosol, leaves the system: (2R,4S)-2-methyl-2,3,3,4-tetrahydroxytetrahydrofuran; Siroheme.